Coenzyme A biosynthesis in Sphaerochaeta halotolerans

Class: Cofactor biosynthesis. Proteins placed by automatic annotation (unreviewed entries).

Sub-pathway: CoA from (R)-pantothenate
Step 1 of 5: pantothenate kinase (EC 2.7.1.33). Genes: coaX (DYP60_12320, A0A372MDR7)
  (R)-pantothenate + ATP = (R)-4'-phosphopantothenate + ADP + H(+) [RHEA:16373]
Step 4 of 5: pantetheine-phosphate adenylyltransferase (EC 2.7.7.3). Genes: coaD (DYP60_12220, A0A372MDS5)
  (R)-4'-phosphopantetheine + ATP + H(+) = 3'-dephospho-CoA + diphosphate [RHEA:19801]
Step 5 of 5: dephospho-CoA kinase (EC 2.7.1.24). Genes: coaE (DYP60_08105, A0A372MGA1)
  3'-dephospho-CoA + ATP = ADP + CoA + H(+) [RHEA:18245]
